Organism: Magnolia biondii
Source: MapMan bin assignment (PLAZA 5.0)

Deaminase (1):
MBI18_g35070_MAGBIO

MapMan bin: RNA processing > RNA modification > mRNA methylation > N6-methylated AMP degradation
Identifier: 16.5.8.4
Parent bin: RNA processing > RNA modification > mRNA methylation
Child terms with annotated genes: RNA processing > RNA modification > mRNA methylation > N6-methylated AMP degradation > N6-methylated-AMP deaminase (MAPDA/ADAL) (1)
